DNA replication in Brevibacterium rongguiense

Class: Genetic information processing. Proteins placed by automatic annotation (unreviewed entries).

Member: ribonucleoside-diphosphate reductase (EC 1.17.4.1). Genes: nrdF (GSY69_01815, A0A6N9H478), nrdE (GSY69_01810, A0A6N9H560)
  a 2'-deoxyribonucleoside 5'-diphosphate + [thioredoxin]-disulfide + H2O = a ribonucleoside 5'-diphosphate + [thioredoxin]-dithiol [RHEA:23252]
